# Lipid metabolism > fatty acid biosynthesis > citrate shuttle > MPC pyruvate carrier complex > component MPC2

Organism: Vaccinium macrocarpon
Source: MapMan bin assignment (PLAZA 5.0)

Genes assigned to this bin (1):
- vmacro15776

Identifier: 5.1.1.5.2
Parent bin: Lipid metabolism > fatty acid biosynthesis > citrate shuttle > MPC pyruvate carrier complex
